Mureine biosynthesis in Hydrogenobacter thermophilus TK-6

Genome GCF_000164905.1 (Aquificota); 11 of 11 orthologous groups present.

- MurA, UDP-N-acetylglucosamine enolpyruvyl transferase (COG0766; EC 2.5.1.7): HYDTH_RS01670 (WP_012962980.1, 429 aa)
  phosphoenolpyruvate + UDP-N-acetyl-alpha-D-glucosamine = UDP-N-acetyl-3-O-(1-carboxyvinyl)-alpha-D-glucosamine + phosphate
- MurB, UDP-N-acetylmuramate dehydrogenase (COG0812; 1.3.1.98): HYDTH_RS09030 (WP_012964423.1, 294 aa)
  UDP-N-acetyl-alpha-D-muramate + NADP(+) = UDP-N-acetyl-3-O-(1-carboxyvinyl)-alpha-D-glucosamine + NADPH + H(+)
- MurC, UDP-N-acetylmuramate-alanine ligase (COG0773; EC 6.3.2.8): HYDTH_RS06525 (WP_012963925.1, 452 aa)
  UDP-N-acetyl-alpha-D-muramate + L-alanine + ATP = UDP-N-acetyl-alpha-D-muramoyl-L-alanine + ADP + phosphate + H(+)
- MurD, UDP-N-acetylmuramoylalanine-D-glutamate ligase (COG0771; EC 6.3.2.9): HYDTH_RS00380 (WP_012962724.1, 422 aa)
  UDP-N-acetyl-alpha-D-muramoyl-L-alanine + D-glutamate + ATP = UDP-N-acetyl-alpha-D-muramoyl-L-alanyl-D-glutamate + ADP + phosphate + H(+)
- MurE, UDP-N-acetylmuramyl tripeptide synthase (COG0769; EC 6.3.2.13): HYDTH_RS06040 (WP_012963832.1, 463 aa)
  UDP-N-acetyl-alpha-D-muramoyl-L-alanyl-D-glutamate + meso-2,6-diaminopimelate + ATP = UDP-N-acetyl-alpha-D-muramoyl-L-alanyl-gamma-D-glutamyl-meso-2,6-diaminopimelate + ADP + phosphate + H(+)
- MurF, UDP-N-acetylmuramyl pentapeptide synthase (COG0770; EC 6.3.2.10): HYDTH_RS08690 (WP_012964355.1, 436 aa)
  UDP-N-acetyl-alpha-D-muramoyl-L-alanyl-gamma-D-glutamyl-L-lysine + D-alanyl-D-alanine + ATP = UDP-N-acetyl-alpha-D-muramoyl-L-alanyl-gamma-D-glutamyl-L-lysyl-D-alanyl-D-alanine + ADP + phosphate + H(+)
- Rfe, UDP-N-acetylmuramyl pentapeptide phosphotransferase/UDP-N-acetylglucosamine-1-phosphate transferase (COG0472; EC 2.7.8.13): HYDTH_RS01045 (WP_012962858.1, 359 aa)
  UDP-N-acetyl-alpha-D-muramoyl-L-alanyl-gamma-D-glutamyl-L-lysyl-D-alanyl-D-alanine + di-trans,octa-cis-undecaprenyl phosphate = Mur2Ac(oyl-L-Ala-gamma-D-Glu-L-Lys-D-Ala-D-Ala)-di-trans,octa-cis-undecaprenyl diphosphate + UMP
- MurG, UDP-N-acetylglucosamine:LPS N-acetylglucosamine transferase (COG0707; EC 2.4.1.227): HYDTH_RS03005 (WP_012963243.1, 348 aa)
  Mur2Ac(oyl-L-Ala-gamma-D-Glu-L-Lys-D-Ala-D-Ala)-di-trans,octa-cis-undecaprenyl diphosphate + UDP-N-acetyl-alpha-D-glucosamine = beta-D-GlcNAc-(1->4)-Mur2Ac(oyl-L-Ala-gamma-D-Glu-L-Lys-D-Ala-D-Ala)-di-trans,octa-cis-undecaprenyl diphosphate + UDP + H(+)
- MurI, Glutamate racemase (COG0796; EC 5.1.1.3): HYDTH_RS09605 (WP_012964540.1, 255 aa)
  L-glutamate = D-glutamate
- DdlA, D-alanine-D-alanine ligase (COG1181; EC 6.3.2.4): HYDTH_RS09035 (WP_012964424.1, 288 aa)
  2 D-alanine + ATP = D-alanyl-D-alanine + ADP + phosphate + H(+)
- Alr, Alanine racemase (COG0787; EC 5.1.1.1): HYDTH_RS03785 (WP_012963395.1, 338 aa)
  L-alanine = D-alanine
